Isopentenyl diphosphate biosynthesis via DXP pathway in Hymenobacter lapidiphilus

Class: Isoprenoid biosynthesis. Proteins placed by automatic annotation (unreviewed entries).

Sub-pathway: isopentenyl diphosphate from 1-deoxy-D-xylulose 5-phosphate
Step 1 of 6: 1-deoxy-D-xylulose-5-phosphate reductoisomerase (EC 1.1.1.267). Genes: dxr (HW554_04890, A0A7Y7PMG0)
  2-C-methyl-D-erythritol 4-phosphate + NADP(+) = 1-deoxy-D-xylulose 5-phosphate + NADPH + H(+) [RHEA:13717]
Step 2 of 6: 2-C-methyl-D-erythritol 4-phosphate cytidylyltransferase (EC 2.7.7.60). Genes: ispD (HW554_05645, A0A7Y7PMR9)
  2-C-methyl-D-erythritol 4-phosphate + CTP + H(+) = 4-CDP-2-C-methyl-D-erythritol + diphosphate [RHEA:13429]
Step 3 of 6: 4-(cytidine 5'-diphospho)-2-C-methyl-D-erythritol kinase (EC 2.7.1.148). Genes: ispE (HW554_06365, A0A7Y7U4W2)
  4-CDP-2-C-methyl-D-erythritol + ATP = 4-CDP-2-C-methyl-D-erythritol 2-phosphate + ADP + H(+) [RHEA:18437]
Step 4 of 6: 2-C-methyl-D-erythritol 2,4-cyclodiphosphate synthase (EC 4.6.1.12). Genes: ispF (HW554_17320, A0A7Y7PS18)
  4-CDP-2-C-methyl-D-erythritol 2-phosphate = 2-C-methyl-D-erythritol 2,4-cyclic diphosphate + CMP [RHEA:23864]
Step 5 of 6: (E)-4-hydroxy-3-methylbut-2-enyl-diphosphate synthase (flavodoxin) (EC 1.17.7.3); (E)-4-hydroxy-3-methylbut-2-enyl-diphosphate synthase (ferredoxin) (EC 1.17.7.1). Genes: ispG (HW554_18970, A0A7Y7PSL8)
  (2E)-4-hydroxy-3-methylbut-2-enyl diphosphate + oxidized [flavodoxin] + H2O + 2 H(+) = 2-C-methyl-D-erythritol 2,4-cyclic diphosphate + reduced [flavodoxin] [RHEA:43604]
  (2E)-4-hydroxy-3-methylbut-2-enyl diphosphate + 2 oxidized [2Fe-2S]-[ferredoxin] + H2O = 2-C-methyl-D-erythritol 2,4-cyclic diphosphate + 2 reduced [2Fe-2S]-[ferredoxin] + H(+) [RHEA:26119]
Step 6 of 6: 4-hydroxy-3-methylbut-2-enyl diphosphate reductase (EC 1.17.7.4). Genes: ispH (HW554_06005, A0A7Y7PMZ6)
  isopentenyl diphosphate + 2 oxidized [2Fe-2S]-[ferredoxin] + H2O = (2E)-4-hydroxy-3-methylbut-2-enyl diphosphate + 2 reduced [2Fe-2S]-[ferredoxin] + 2 H(+) [RHEA:24488]
  dimethylallyl diphosphate + 2 oxidized [2Fe-2S]-[ferredoxin] + H2O = (2E)-4-hydroxy-3-methylbut-2-enyl diphosphate + 2 reduced [2Fe-2S]-[ferredoxin] + 2 H(+) [RHEA:24825]
